# Cellular respiration > oxidative phosphorylation > cytochrome c oxidase complex > core components

Organism: Eragrostis curvula
Source: MapMan bin assignment (PLAZA 5.0)

Cellular respiration > oxidative phosphorylation > cytochrome c oxidase complex > core components > component COX5b (3):
EJB05_17887, EJB05_46338, EJB05_16416

Cellular respiration > oxidative phosphorylation > cytochrome c oxidase complex > core components > component COX5c (1):
EJB05_34107

Cellular respiration > oxidative phosphorylation > cytochrome c oxidase complex > core components > component COX6a (2):
EJB05_00075 EJB05_04268

Cellular respiration > oxidative phosphorylation > cytochrome c oxidase complex > core components > component COX6b (4):
EJB05_38886, EJB05_38900, EJB05_04940, EJB05_06332

Identifier: 2.4.5.1
Parent bin: Cellular respiration > oxidative phosphorylation > cytochrome c oxidase complex
Child terms with annotated genes: Cellular respiration > oxidative phosphorylation > cytochrome c oxidase complex > core components > component COX5b (3); Cellular respiration > oxidative phosphorylation > cytochrome c oxidase complex > core components > component COX5c (1); Cellular respiration > oxidative phosphorylation > cytochrome c oxidase complex > core components > component COX6a (2); Cellular respiration > oxidative phosphorylation > cytochrome c oxidase complex > core components > component COX6b (4)
